Photosynthesis > photophosphorylation > photosystem II > assembly > psbJ/psbN-translation activator (LPE1)
Quercus lobata, MapMan bin assignment (PLAZA 5.0)

Identifier: 1.1.1.3.20
Parent bin: Photosynthesis > photophosphorylation > photosystem II > assembly

Genes assigned to this bin (1):
- LOC115976537 (Pentatricopeptide repeat (PPR-like) superfamily protein)
